EMBL GEMs Demequina globuliformis NBRC 106266: Xylan Metabolism
Organism: Demequina globuliformis NBRC 106266
4 reactions and 2 genes.
The model file names no subsystems; reactions are grouped by the subsystem or pathway that their identifiers have in BiGG, VMH, KEGG or MetaCyc, so a group may be only a fragment of its pathway.

1. Alpha-glucuronidase, de-branching xylan (GLCURS1)
   H2O + Xylan (4 backbone units, 1 glcur side chain) <-> D-Glucuronate + Xylotetraose  (cytosol)

2. Exo-xylosidase (XYLOS1)
   3 H2O + Xylotetraose <-> 4 D-Xylose  (cytosol)
   Genes: WP_062077143.1 or WP_062079380.1

3. Exo-xylosidase (XYLOS2)
   2 H2O + Xylotriose <-> 3 D-Xylose  (cytosol)
   Genes: WP_062077143.1 or WP_062079380.1

4. Exo-xylosidase (XYLOS3)
   H2O + Xylobiose <-> 2 D-Xylose  (cytosol)
   Genes: WP_062077143.1 or WP_062079380.1

Genes: WP_062077143.1, WP_062079380.1